Exchange and demand reactions in Lentilactobacillus parakefiri
Subsystem of Lactobacillus parakefiri strain JCM 8573 (Tjmoutinho/Lactobacillus), a genome-scale metabolic model of Lentilactobacillus parakefiri. It holds 99 reactions.

Boundary reactions, extracellular, both ways: H+; L-methionine R-oxide; Pb; Glycine; L-alanylglycine; ala-L-Thr-L; ala-L-glu-L; Salicin; Cd2+; GLUM; D-Fructose; Glycerol-3-phosphate; H2O; L-Glutamate; Na+; Cu2+; L-Arabinose; D-Mannitol; Cys-Gly; GLCN; NH3; L-Arginine; Ornithine; Maltose; Glycerol; Gly-Met; Phosphate; L-Methionine; Zn2+; ala-L-asp-L; Sucrose; Dulcose; Gly-Phe; D-Serine; GABA; L-Serine; Xylose; D-Methionine; N-Acetyl-D-glucosamine; Butyro-betaine; Gly-Cys; Ursin; XAN; Gly-Gln; Allantoin; Sorbitol; D-Alanine; Galactose; Cytosine; Mg; D-Mannose; Thiamin; L-Lysine; BET; Gly-Tyr; fe3; Mn2+; Co2+; ARSENOBETAINE; L-Methionine S-oxide; 2-Oxoglutarate; Hg2+; Ala-Leu; gly-asp-L; D-Glucose; TRHL; HYXN; crotonobetaine; gly-pro-L; Gly-Leu; O2; gly-glu-L; Ala-Gln; Uracil; L-Glutamine; met-L-ala-L; gly-asn-L; K+; LACT; Ala-His; CELB; CO2; Menaquinone 7; Sulfate; Spermidine; Cl-; Nicotinamide ribonucleotide; L-Isoleucine; L-Tryptophan; dGTP; Ca2+; ocdca; PAN; L-Valine; Riboflavin; Heme; Folate; 4-Hydroxybenzoate.

Boundary reactions, cytosol, both ways: Biomass.